Organism: Arenibacter aquaticus. Proteins placed by automatic annotation (unreviewed entries).

Sub-pathway: UDP-alpha-D-glucuronate from UDP-alpha-D-glucose
Step 1 of 1: UDP-glucose 6-dehydrogenase (EC 1.1.1.22). Genes: EHW67_07625 (A0A430K3R7)
  UDP-alpha-D-glucose + 2 NAD(+) + H2O = UDP-alpha-D-glucuronate + 2 NADH + 3 H(+) [RHEA:23596]

Pathway: UDP-alpha-D-glucuronate biosynthesis (nucleotide-sugar biosynthesis) in Arenibacter aquaticus.
